Membrane Lipid Metabolism in Paraglaciecola polaris LMG 21857
Subsystem of EMBL GEMs Paraglaciecola polaris LMG 21857, a genome-scale metabolic model of Paraglaciecola polaris LMG 21857. It holds 55 reactions and 35 genes.
The model file names no subsystems; reactions are grouped by the subsystem or pathway that their identifiers have in BiGG, VMH, KEGG or MetaCyc, so a group may be only a fragment of its pathway.

1. Acyl-CoA dehydrogenase (butanoyl-CoA), EC 1.3.99.3
   Butanoyl-CoA + FAD <=> Crotonoyl-CoA + FADH2  (cytosol)
   Genes: WP_007103189.1 or WP_007104365.1 or WP_007104680.1 or WP_007104729.1 or WP_007104730.1 or WP_007105566.1 or WP_007106532.1

2. 3-hydroxyacyl-CoA dehydratase (3-hydroxybutanoyl-CoA), EC 4.2.1.55
   (S)-3-Hydroxybutanoyl-CoA <=> Crotonoyl-CoA + H2O  (cytosol)
   Genes: WP_007103212.1 or WP_007104152.1 or WP_007104817.1 or WP_007105903.1 or WP_007106530.1

3. Acyl-CoA dehydrogenase (hexanoyl-CoA), EC 1.3.99.3
   FAD + Hexanoyl-CoA (n-C6:0CoA) <=> FADH2 + Trans-Hex-2-enoyl-CoA  (cytosol)
   Genes: WP_007103189.1 or WP_007104365.1 or WP_007104680.1 or WP_007104729.1 or WP_007104730.1 or WP_007105566.1 or WP_007106532.1

4. 3-hydroxyacyl-CoA dehydratase (3-hydroxyhexanoyl-CoA), EC 4.2.1.74
   (S)-3-Hydroxyhexanoyl-CoA <=> H2O + Trans-Hex-2-enoyl-CoA  (cytosol)
   Genes: WP_007103212.1 or WP_007104152.1 or WP_007104817.1 or WP_007105903.1

5. Acyl-CoA dehydrogenase (octanoyl-CoA), EC 1.3.99.3
   FAD + Octanoyl-CoA (n-C8:0CoA) <=> FADH2 + Trans-Oct-2-enoyl-CoA  (cytosol)
   Genes: WP_007103189.1 or WP_007104365.1 or WP_007104680.1 or WP_007104729.1 or WP_007104730.1 or WP_007105566.1 or WP_007106532.1

6. 3-hydroxyacyl-CoA dehydratase (3-hydroxyoctanoyl-CoA), EC 4.2.1.74
   (S)-3-Hydroxyoctanoyl-CoA <=> H2O + Trans-Oct-2-enoyl-CoA  (cytosol)
   Genes: WP_007103212.1 or WP_007104152.1 or WP_007104817.1 or WP_007105903.1

7. Acyl-CoA dehydrogenase (dodecanoyl-CoA), EC 1.3.99.3
   Dodecanoyl-CoA (n-C12:0CoA) + FAD => Trans-Dodec-2-enoyl-CoA + FADH2  (cytosol)
   Genes: WP_007103189.1 or WP_007104365.1 or WP_007104680.1 or WP_007104729.1 or WP_007104730.1 or WP_007105566.1 or WP_007106532.1

8. 3-hydroxyacyl-CoA dehydratase (3-hydroxydodecanoyl-CoA), EC 4.2.1.74
   (S)-3-Hydroxydodecanoyl-CoA <=> Trans-Dodec-2-enoyl-CoA + H2O  (cytosol)
   Genes: WP_007103212.1 or WP_007104152.1 or WP_007104817.1 or WP_007105903.1

9. Acyl-CoA dehydrogenase (tetradecanoyl-CoA), EC 1.3.99.3
   FAD + Tetradecanoyl-CoA (n-C14:0CoA) <=> FADH2 + Trans-Tetradec-2-enoyl-CoA  (cytosol)
   Genes: WP_007103189.1 or WP_007104365.1 or WP_007104680.1 or WP_007104729.1 or WP_007104730.1 or WP_007105566.1 or WP_007106532.1

10. 3-cis-2-trans-enoyl-CoA isomerase, EC 5.3.3.8
   Tetradecenoyl-CoA (n-C14:1CoA) <=> Trans-Tetradec-2-enoyl-CoA  (cytosol)
   Genes: WP_007104152.1 or WP_007104817.1 or WP_007105903.1 or WP_007107372.1

11. 3-hydroxyacyl-CoA dehydratase (3-hydroxytetradecanoyl-CoA), EC 4.2.1.74
   (S)-3-Hydroxytetradecanoyl-CoA <=> H2O + Trans-Tetradec-2-enoyl-CoA  (cytosol)
   Genes: WP_007103212.1 or WP_007104152.1 or WP_007104817.1 or WP_007105903.1

12. Acyl-CoA dehydrogenase (octadecanoyl-CoA)
   FAD + Stearoyl-CoA (n-C18:0CoA) <=> FADH2 + Trans-Octadec-2-enoyl-CoA  (cytosol)
   Genes: WP_007104365.1 or WP_007104680.1 or WP_007104729.1 or WP_007104730.1 or WP_007105566.1 or WP_007106532.1

13. 3-cis-2-trans-enoyl-CoA isomerase, EC 5.3.3.8
   Octadecenoyl-CoA (n-C18:1CoA) <=> Trans-Octadec-2-enoyl-CoA  (cytosol)
   Genes: WP_007104152.1 or WP_007104817.1 or WP_007105903.1 or WP_007107372.1

14. 3-hydroxyacyl-CoA dehydratase (3-hydroxyoctadecanoyl-CoA), EC 4.2.1.134
   (S)-3-Hydroxyoctadecanoyl-CoA <=> H2O + Trans-Octadec-2-enoyl-CoA  (cytosol)
   Genes: WP_007103212.1 or WP_007104152.1 or WP_007104817.1 or WP_007105903.1

15. 3-cis-2-trans-enoyl-CoA isomerase, EC 5.3.3.8
   Hexadecenoyl-CoA (n-C16:1CoA) <=> Trans-Hexadec-2-enoyl-CoA  (cytosol)
   Genes: WP_007104152.1 or WP_007104817.1 or WP_007105903.1 or WP_007107372.1

16. Acyl-CoA dehydrogenase (hexadecanoyl-CoA), EC 1.3.99.3
   FAD + Palmitoyl-CoA (n-C16:0CoA) <=> FADH2 + Trans-Hexadec-2-enoyl-CoA  (cytosol)
   Genes: WP_007103189.1 or WP_007104365.1 or WP_007104680.1 or WP_007104729.1 or WP_007104730.1 or WP_007105566.1 or WP_007106532.1

17. 3-hydroxyacyl-CoA dehydratase (3-hydroxyhexadecanoyl-CoA), EC 4.2.1.74
   (S)-3-Hydroxyhexadecanoyl-CoA <=> H2O + Trans-Hexadec-2-enoyl-CoA  (cytosol)
   Genes: WP_007103212.1 or WP_007104152.1 or WP_007104817.1 or WP_007105903.1

18. Phosphatidic acid synthase (Ecoli)
   Glycerol 3-phosphate + 0.14 Cis-hexadec-9-enoyl-[acyl-carrier protein] (n-C16:1) + 0.04 Myristoyl-ACP (n-C14:0ACP) + Cis-octadec-11-enoyl-[acyl-carrier protein] (n-C18:1) + 0.72 Palmitoyl-ACP (n-C16:0ACP) + 0.1 Cis-tetradec-7-enoyl-[acyl-carrier protein] (n-C14:1) => 2 Acyl carrier protein + 0.02 Phosphatidate (E.coli)  (cytosol)
   Genes: WP_007103028.1 and WP_007104388.1

19. Acetyl-CoA ACP transacylase, EC 2.3.1.86
   Acyl carrier protein + Acetyl-CoA <=> Acetyl-ACP + CoA  (cytosol)
   Genes: WP_007103651.1 or WP_007104663.1 or WP_007106235.1 or WP_007106782.1 or WP_040514638.1 or WP_083882053.1 or (WP_006993870.1 and WP_007104663.1)

20. Beta-ketoacyl-ACP synthase, EC 2.3.1.86
   Acetyl-ACP + H+ + Malonyl-[acyl-carrier protein] => Acyl carrier protein + Acetoacetyl-ACP + CO2  (cytosol)
   Genes: WP_007103651.1 or WP_007104660.1 or WP_007106235.1 or WP_007106782.1 or WP_040514638.1 or WP_083882053.1

21. Malonyl-CoA-ACP transacylase, EC 2.3.1.86
   Acyl carrier protein + Malonyl-CoA <=> CoA + Malonyl-[acyl-carrier protein]  (cytosol)
   Genes: WP_007104662.1 or (WP_006993870.1 and WP_007104662.1)

22. Beta-ketoacyl-ACP synthase (2), EC 2.3.1.180
   Acetyl-CoA + H+ + Malonyl-[acyl-carrier protein] => Acetoacetyl-ACP + CO2 + CoA  (cytosol)
   Genes: WP_007104663.1 or WP_007106782.1 or WP_040514638.1 or WP_083882053.1

23. 3-hydroxy-myristoyl-ACP synthesis
   Dodecanoyl-ACP (n-C12:0ACP) + 2 H+ + Malonyl-[acyl-carrier protein] + NADPH => (R)-3-Hydroxytetradecanoyl-[acyl-carrier protein] + Acyl carrier protein + CO2 + NADP+  (cytosol)
   Genes: (WP_007104660.1 and WP_007104661.1) or (WP_007104661.1 and WP_007106235.1)

24. Malonyl-ACP decarboxylase, EC 4.1.1.87
   H+ + Malonyl-[acyl-carrier protein] => Acetyl-ACP + CO2  (cytosol)
   Genes: WP_007106235.1 or WP_007106782.1 or WP_040514638.1 or WP_083882053.1

25. CDP-Diacylglycerol synthetase (Ecoli)
   CTP + H+ + 0.02 Phosphatidate (E.coli) <=> Diphosphate + 0.02 CDPdiacylglycerol (E coli)  (cytosol)
   Genes: WP_007105391.1

26. Phosphatidylserine syntase (Ecoli)
   L-Serine + 0.02 CDPdiacylglycerol (E coli) <=> CMP + H+ + 0.02 Phosphatidylserine (Ecoli)  (cytosol)

27. Phosphatidylserine decarboxylase (Ecoli), EC 4.1.1.65
   H+ + 0.02 Phosphatidylserine (Ecoli) => CO2 + 0.02 Phosphatidylethanolamine (ecoli)  (cytosol)
   Genes: WP_007103997.1

28. Acetyl-CoA C-acetyltransferase, EC 2.3.1.9
   2 Acetyl-CoA <=> Acetoacetyl-CoA + CoA  (cytosol)
   Genes: WP_007103213.1 or WP_007105904.1 or WP_007106531.1

29. 3-hydroxyacyl-CoA dehydrogenase (acetoacetyl-CoA), EC 1.1.1.35
   Acetoacetyl-CoA + H+ + NADH <=> (S)-3-Hydroxybutanoyl-CoA + NAD+  (cytosol)
   Genes: WP_007103212.1 or WP_007105903.1

30. 3-hydroxyacyl-CoA dehydrogenase (acetoacetyl-CoA), EC 1.1.1.35
   (S)-3-Hydroxybutanoyl-CoA + NAD+ => Acetoacetyl-CoA + H+ + NADH  (cytosol)
   Genes: WP_007103212.1 or WP_007105903.1 or WP_007106530.1 or WP_007107372.1

31. 3-ketoacyl-CoA thiolase, EC 2.3.1.9
   Acetoacetyl-CoA + CoA => 2 Acetyl-CoA  (cytosol)
   Genes: WP_007103213.1 or WP_007105904.1 or WP_007107191.1

32. Acetyl-CoA C-acyltransferase (butanoyl-CoA) (r), EC 2.3.1.9
   Acetyl-CoA + Butanoyl-CoA <=> 3-Oxohexanoyl-CoA + CoA  (cytosol)
   Genes: WP_007103213.1 or WP_007105904.1

33. 3-hydroxyacyl-CoA dehydrogenase (3-oxohexanoyl-CoA), EC 1.1.1.35
   3-Oxohexanoyl-CoA + H+ + NADH <=> (S)-3-Hydroxyhexanoyl-CoA + NAD+  (cytosol)
   Genes: WP_007103212.1 or WP_007105903.1

34. 3-hydroxyacyl-CoA dehydrogenase (3-oxohexanoyl-CoA), EC 1.1.1.35
   (S)-3-Hydroxyhexanoyl-CoA + NAD+ => 3-Oxohexanoyl-CoA + H+ + NADH  (cytosol)
   Genes: WP_007103212.1 or WP_007105903.1 or WP_007107372.1

35. Acetyl-CoA C-acyltransferase (hexanoyl-CoA) (r), EC 2.3.1.9
   Acetyl-CoA + Hexanoyl-CoA (n-C6:0CoA) <=> 3-Oxooctanoyl-CoA + CoA  (cytosol)
   Genes: WP_007103213.1 or WP_007105904.1

36. 3-hydroxyacyl-CoA dehydrogenase (3-oxooctanoyl-CoA), EC 1.1.1.35
   3-Oxooctanoyl-CoA + H+ + NADH <=> (S)-3-Hydroxyoctanoyl-CoA + NAD+  (cytosol)
   Genes: WP_007103212.1 or WP_007105903.1

37. 3-hydroxyacyl-CoA dehydrogenase (3-oxooctanoyl-CoA), EC 1.1.1.35
   (S)-3-Hydroxyoctanoyl-CoA + NAD+ => 3-Oxooctanoyl-CoA + H+ + NADH  (cytosol)
   Genes: WP_007103212.1 or WP_007105903.1 or WP_007107372.1

38. Acetyl-CoA C-acyltransferase (octanoyl-CoA) (r), EC 2.3.1.9
   Acetyl-CoA + Octanoyl-CoA (n-C8:0CoA) <=> 3-Oxodecanoyl-CoA + CoA  (cytosol)
   Genes: WP_007103213.1 or WP_007105904.1

39. 3-hydroxyacyl-CoA dehydrogenase (3-oxodecanoyl-CoA), EC 1.1.1.35
   3-Oxodecanoyl-CoA + H+ + NADH <=> (S)-3-Hydroxydecanoyl-CoA + NAD+  (cytosol)
   Genes: WP_007103212.1 or WP_007105903.1

40. 3-hydroxyacyl-CoA dehydratase (3-hydroxydecanoyl-CoA), EC 4.2.1.74
   (S)-3-Hydroxydecanoyl-CoA <=> Trans-Dec-2-enoyl-CoA + H2O  (cytosol)
   Genes: WP_007103212.1 or WP_007104152.1 or WP_007104817.1 or WP_007105903.1

41. Acyl-CoA dehydrogenase (decanoyl-CoA), EC 1.3.99.3
   Decanoyl-CoA (n-C10:0CoA) + FAD <=> Trans-Dec-2-enoyl-CoA + FADH2  (cytosol)
   Genes: WP_007103189.1 or WP_007104365.1 or WP_007104680.1 or WP_007104729.1 or WP_007104730.1 or WP_007105566.1 or WP_007106532.1

42. 3-hydroxyacyl-CoA dehydrogenase (3-oxodecanoyl-CoA), EC 1.1.1.35
   (S)-3-Hydroxydecanoyl-CoA + NAD+ => 3-Oxodecanoyl-CoA + H+ + NADH  (cytosol)
   Genes: WP_007103212.1 or WP_007105903.1 or WP_007107372.1

43. Acetyl-CoA C-acyltransferase (dodecanoyl-CoA) (r), EC 2.3.1.9
   Acetyl-CoA + Dodecanoyl-CoA (n-C12:0CoA) <=> 3-Oxotetradecanoyl-CoA + CoA  (cytosol)
   Genes: WP_007103213.1 or WP_007105904.1

44. 3-hydroxyacyl-CoA dehydrogenase (3-oxotetradecanoyl-CoA), EC 1.1.1.35
   3-Oxotetradecanoyl-CoA + H+ + NADH <=> (S)-3-Hydroxytetradecanoyl-CoA + NAD+  (cytosol)
   Genes: WP_007103212.1 or WP_007105903.1

45. 3-hydroxyacyl-CoA dehydrogenase (3-oxotetradecanoyl-CoA), EC 1.1.1.35
   (S)-3-Hydroxytetradecanoyl-CoA + NAD+ => 3-Oxotetradecanoyl-CoA + H+ + NADH  (cytosol)
   Genes: WP_007103212.1 or WP_007105903.1 or WP_007107372.1

46. Acetyl-CoA C-acyltransferase (tetradecanoyl-CoA) (r), EC 2.3.1.9
   Acetyl-CoA + Tetradecanoyl-CoA (n-C14:0CoA) <=> 3-Oxohexadecanoyl-CoA + CoA  (cytosol)
   Genes: WP_007103213.1 or WP_007105904.1

47. 3-hydroxyacyl-CoA dehydrogenase (3-oxohexadecanoyl-CoA), EC 1.1.1.35
   3-Oxohexadecanoyl-CoA + H+ + NADH <=> (S)-3-Hydroxyhexadecanoyl-CoA + NAD+  (cytosol)
   Genes: WP_007103212.1 or WP_007105903.1

48. 3-hydroxyacyl-CoA dehydrogenase (3-oxohexadecanoyl-CoA), EC 1.1.1.35
   (S)-3-Hydroxyhexadecanoyl-CoA + NAD+ => 3-Oxohexadecanoyl-CoA + H+ + NADH  (cytosol)
   Genes: WP_007103212.1 or WP_007105903.1 or WP_007107372.1

49. Acetyl-CoA acyltransferase (hexadecanoyl-CoA), (r)
   3-Oxooctadecanoyl-CoA + CoA <=> Acetyl-CoA + Palmitoyl-CoA (n-C16:0CoA)  (cytosol)
   Genes: WP_007103213.1 or WP_007105904.1

50. Acetyl-CoA carboxylase, EC 6.4.1.2
   Acetyl-CoA + ATP + Bicarbonate => ADP + H+ + Malonyl-CoA + Phosphate  (cytosol)
   Genes: WP_007103271.1 and WP_007104714.1 and WP_007104715.1 and WP_007105402.1

51. Acetyl-CoA C-acyltransferase (decanoyl-CoA) (r), EC 2.3.1.9
   3-Oxododecanoyl-CoA + CoA => Acetyl-CoA + Decanoyl-CoA (n-C10:0CoA)  (cytosol)
   Genes: WP_007103213.1 or WP_007105904.1

52. 3-hydroxyacyl-CoA dehydrogenase (3-oxododecanoyl-CoA), EC 1.1.1.35
   3-Oxododecanoyl-CoA + H+ + NADH <=> (S)-3-Hydroxydodecanoyl-CoA + NAD+  (cytosol)
   Genes: WP_007103212.1 or WP_007105903.1

53. 3-hydroxyacyl-CoA dehydrogenase (3-oxododecanoyl-CoA), EC 1.1.1.35
   (S)-3-Hydroxydodecanoyl-CoA + NAD+ => 3-Oxododecanoyl-CoA + H+ + NADH  (cytosol)
   Genes: WP_007103212.1 or WP_007105903.1 or WP_007107372.1

54. 3-hydroxyacyl-CoA dehydrogenase (3-oxooctadecanoyl-CoA), peroxisomal, EC 1.1.1.35
   3-Oxooctadecanoyl-CoA + H+ + NADH <=> (S)-3-Hydroxyoctadecanoyl-CoA + NAD+  (cytosol)
   Genes: WP_007103212.1 or WP_007105903.1

55. 3-hydroxyacyl-CoA dehydrogenase (3-oxooctadecanoyl-CoA), EC 1.1.1.35
   (S)-3-Hydroxyoctadecanoyl-CoA + NAD+ => 3-Oxooctadecanoyl-CoA + H+ + NADH  (cytosol)
   Genes: WP_007103212.1 or WP_007105903.1 or WP_007107372.1